DUMP biosynthesis in Streptomyces genisteinicus

Class: Pyrimidine metabolism. Proteins placed by automatic annotation (unreviewed entries).

Sub-pathway: dUMP from dCTP
Step 1 of 1: dCTP deaminase (dUMP-forming) (EC 3.5.4.30). Genes: dcd (IAG43_16455, A0A7H0HUX4)
  dCTP + 2 H2O = dUMP + NH4(+) + diphosphate [RHEA:19205]

Sub-pathway: dUMP from dCTP (dUTP route)
Step 2 of 2: dUTP diphosphatase (EC 3.6.1.23). Genes: dut (IAG43_24210, A0A7H0HYW3)
  dUTP + H2O = dUMP + diphosphate + H(+) [RHEA:10248]
